# DNA replication - Pseudomonas syringae pv. tomato DC3000
KEGG pathway pst03030
Organism: Pseudomonas syringae pv. tomato DC3000 (Prokaryotes > Bacteria > other Gammaproteobacteria > Pseudomonas)
Derived from the reference map by orthology, which does not show that the pathway is active here.
Class: Genetic Information Processing > Replication and repair

## Genes
- PSPTO_4665: exonuclease, putative [K02342; EC 2.7.7.7]
- dnaQ (PSPTO_3711): DNA polymerase III, epsilon subunit [K02342; EC 2.7.7.7]
- PSPTO_0470: exonuclease, putative [K02342; EC 2.7.7.7]
- dnaE (PSPTO_1549): DNA polymerase III, alpha subunit [K02337; EC 2.7.7.7]
- dnaZX (PSPTO_3646): DNA polymerase III, subunits gamma and tau [K02343; EC 2.7.7.7]
- holB (PSPTO_3826): DNA polymerase III, delta prime subunit [K02341; EC 2.7.7.7]
- holA (PSPTO_4814): DNA polymerase III, delta subunit [K02340; EC 2.7.7.7]
- holC (PSPTO_1270): DNA polymerase III, chi subunit [K02339; EC 2.7.7.7]
- dnaN (PSPTO_0002): DNA polymerase III, beta subunit [K02338; EC 2.7.7.7]
- dnaB (PSPTO_4929): replicative DNA helicase [K02314; EC 5.6.2.3]
- dnaG (PSPTO_0538): DNA primase [K02316; EC 2.7.7.101]
- ssB (PSPTO_0656): single-stranded DNA-binding protein [K03111]
- rnhA (PSPTO_3712): ribonuclease HI [K03469; EC 3.1.26.4]
- rnhB (PSPTO_1548): ribonuclease HII [K03470; EC 3.1.26.4]
- polI (PSPTO_0344): DNA polymerase I [K02335; EC 2.7.7.7]
- ligA (PSPTO_3656): DNA ligase, NAD-dependent [K01972; EC 6.5.1.2]
- PSPTO_0382: DNA ligase, NAD-dependent, putative [K01972; EC 6.5.1.2]
